Bipolaris_sorokiniana_COBRApy_compatible (JorgeAEP/JorgeEspejel_MasterThesis): Toluene degradation
Organism: Bipolaris sorokiniana
4 reactions and 5 genes.

1. 3-cresol,NADPH:oxogen oxidoreductase (2-hydroxylating) (R03566), EC 1.14.13.7
   NADPH + Oxygen + H+ + 3-Cresol ⇌ H2O + NADP+ + 2,3-Dihydroxytoluene  (system)
   Genes: COCSADRAFT_115498 or COCSADRAFT_180960
   KEGG R03566
   Note: Included by getKEGGModelForOrganism (using HMMs)

2. 4-methylcatechol:oxygen 1,2-oxidoreductase(decyclizing) (R05299), EC 1.13.11.1
   Oxygen + 4-Methylcatechol ⇌ 3-Methyl-cis,cis-hexadienedioate  (system)
   Genes: COCSADRAFT_198016 or COCSADRAFT_185347
   KEGG R05299
   Note: Included by getKEGGModelForOrganism (using HMMs)

3. dienelactone hydrolase (R09220), EC 3.1.1.45
   H2O + 3-Chloro-2-methyldienelactone ⇌ 3-Chloro-2-methylmaleylacetate  (system)
   Genes: COCSADRAFT_180082
   KEGG R09220
   Note: Included by getKEGGModelForOrganism (using HMMs)

4. dienelactone hydrolase (R09222), EC 3.1.1.45
   H2O + 2-Chloro-5-methyl-cis-dienelactone ⇌ 2-Chloro-5-methylmaleylacetate  (system)
   Genes: COCSADRAFT_180082
   KEGG R09222
   Note: Included by getKEGGModelForOrganism (using HMMs)

Genes: COCSADRAFT_115498, COCSADRAFT_180960, COCSADRAFT_198016, COCSADRAFT_185347, COCSADRAFT_180082